# Cellular respiration > oxidative phosphorylation > NADH dehydrogenase complex > non-core components > alpha subcomplex > NDUFA6 component

Organism: Ostreococcus lucimarinus
Source: MapMan bin assignment (Mercator4 X4, Ensembl Plants 39)

Genes assigned to this bin (1):
- OSTLU_9210 (predicted protein)

Identifier: 2.4.1.4.1.3
Parent bin: Cellular respiration > oxidative phosphorylation > NADH dehydrogenase complex > non-core components > alpha subcomplex
